A KEGG organism pathway
Organism: Cavia porcellus (domestic guinea pig) (Eukaryotes > Animals > Mammals > Rodents)
Derived from the reference map by orthology, which does not show that the pathway is active here.

[Interactions and regulation (reference wiring, genes placed by orthology)]
Col1a2 group (Col1a2, Col1a1, Col2a1, Col4a5, Col4a6, Col4a1, Col4a2, Col4a3, Col4a4, Col6a3, Col6a5, Col6a6, Col6a2, Col6a1, Col9a1, Col9a2, Col9a3) activates the complex of Itgb1 + Itga1.
Lamc1 group (Lamc1, Lamb1, Lama1, Lama2, Lama3, Lama5, Lama4, Lamb2, Lamb3, Lamc2, Lamc3, 101787649 [LAMB4]) activates the complex of Itgb1 + Itga1.
Col1a2 group activates the complex of Itga2 + Itgb1.
Lamc1 group activates the complex of Itga2 + Itgb1.
Fn1 activates the complex of Itga8 + Itgb1.
Vtn activates the complex of Itga8 + Itgb1.
Tnr group (Tnr, Tnc, Tnxb, Tnn) activates the complex of Itga8 + Itgb1.
The complex of Npnt + Frem1/Frem2 + Fras1 activates the complex of Itga8 + Itgb1.
Vtn activates the complex of Itgav + Itgb3.
Fn1 activates the complex of Itgav + Itgb3.
Vwf activates the complex of Itgav + Itgb3.
Spp1 activates the complex of Itgav + Itgb3.
Ibsp activates the complex of Itgav + Itgb3.
Dmp1 activates the complex of Itgav + Itgb3.
Mepe activates the complex of Itgav + Itgb3.
Col1a2 group activates Cd44.
Cd44 is linked to Hyaluronic acid via Hyaluronic acid.
Fn1 activates Cd44.
Lamc1 group activates Cd44.
Col1a2 group activates Sdc1/Sdc4.
Fn1 activates Sdc1/Sdc4.
Chad activates the complex of Itga2 + Itgb1.
Lamc1 group activates the complex of Itga3 + Itgb1.
Reln activates the complex of Itga3 + Itgb1.
Thbs1 group (Thbs1, Thbs3, Thbs4, Comp, Thbs2) activates the complex of Itga3 + Itgb1.
Col1a2 group activates the complex of Itga3 + Itgb1.
Tnr group activates the complex of Itga9 + Itgb1.
Spp1 activates the complex of Itga9 + Itgb1.
Col1a2 group activates the complex of Itga9 + Itgb1.
Lamc1 group activates the complex of Itga9 + Itgb1.
Tnr group activates the complex of Itgav + Itgb3.
Thbs1 group activates the complex of Itgav + Itgb3.
Vtn activates the complex of Itga2b + Itgb3.
Fn1 activates the complex of Itga2b + Itgb3.
Vwf activates the complex of Itga2b + Itgb3.
Thbs1 group activates the complex of Itga2b + Itgb3.
Thbs1 group activates Sdc1/Sdc4.
Tnr group activates Sdc1/Sdc4.
Lamc1 group activates Sv2a/Sv2b/Sv2c.
Fn1 activates the complex of Itga3 + Itgb1.
Fn1 activates the complex of Itga4 + Itgb1.
Spp1 activates the complex of Itga4 + Itgb1.
Col1a2 group activates the complex of Itga10 + Itgb1.
Col1a2 group activates the complex of Itga11 + Itgb1.
Fn1 activates the complex of Itgav + Itgb1.
Vtn activates the complex of Itgav + Itgb5.
Ibsp activates the complex of Itgav + Itgb5.
Spp1 activates the complex of Itgav + Itgb5.
Fn1 activates the complex of Itgb6 + Itgav.
Thbs1 group activates Cd36.
Vwf activates the complex of Gp9 + Gp1bb + Gp1ba + Gp5.
Fn1 activates the complex of Itga5 + Itgb1.
Lamc1 group activates the complex of Itga6 + Itgb1.
Spp1 activates the complex of Itgav + Itgb1.
Vtn activates the complex of Itgav + Itgb1.
Dspp activates the complex of Itgav + Itgb1.
Tnr group activates the complex of Itgb6 + Itgav.
Col1a2 group activates the complex of Itgb8 + Itgav.
Fn1 activates the complex of Itgb8 + Itgav.
Lamc1 group activates the complex of Itgb8 + Itgav.
Dspp activates the complex of Itgb6 + Itgav.
Lamc1 group activates Dag1.
Agrn activates Dag1.
Hspg2 activates Dag1.
Thbs1 group activates Cd47.
Lamc1 group activates the complex of Itga7 + Itgb1.
Fn1 activates the complex of Itga4 + Itgb7.
Vtn activates the complex of Itgb8 + Itgav.
Lamc1 group activates the complex of Itgb4 + Itga6.
Hmmr is linked to Hyaluronic acid via Hyaluronic acid.

[Genes]
Itgb5 (100713066): integrin beta-5 [K06588]
Tnr (100713399): tenascin-R isoform X1 [K06252]
Lama1 (100714826): laminin subunit alpha-1 [K05637]
Thbs3 (100714970): thrombospondin-3 isoform X1 [K04659]
Gp9 (100715089): platelet glycoprotein IX [K06263]
Spp1 (100715233): LOW QUALITY PROTEIN: osteopontin [K06250]
Mepe (100715513): matrix extracellular phosphoglycoprotein [K26442]
Agrn (100716304): agrin isoform X2 [K06254]
Lama4 (100716529): laminin subunit alpha-4 isoform X1 [K06241]
Itga9 (100716659): integrin alpha-9 [K06585]
Col6a3 (100716662): collagen alpha-3(VI) chain isoform X1 [K06238]
Lama2 (100716721): laminin subunit alpha-2 isoform X1 [K05637]
Itga7 (100716758): integrin alpha-7 isoform X1 [K06583]
Col6a5 (100717027): collagen alpha-5(VI) chain [K06238]
Lama3 (100717292): laminin subunit alpha-3 [K06240]
Gp1ba (100717535): platelet glycoprotein Ib alpha chain isoform X1 [K06261]
Col6a6 (100717588): collagen alpha-6(VI) chain [K06238]
Col4a5 (100717641): collagen alpha-5(IV) chain [K06237]
Sv2a (100718071): synaptic vesicle glycoprotein 2A [K06258]
Col4a6 (100718202): collagen alpha-6(IV) chain isoform X1 [K06237]
Gp5 (100718244): platelet glycoprotein V [K06260]
Hspg2 (100718406): basement membrane-specific heparan sulfate proteoglycan core protein isoform X1 [K06255]
Col4a1 (100718624): collagen alpha-1(IV) chain [K06237]
Itga4 (100718628): LOW QUALITY PROTEIN: integrin alpha-4 [K06483]
Itgb6 (100718631): integrin beta-6 isoform X2 [K06589]
Itgb4 (100718717): integrin beta-4 isoform X2 [K06525]
Col1a2 (100719158): collagen alpha-2(I) chain isoform X2 [K06236]
Itgb1 (100719502): integrin beta-1 isoform X2 [K05719]
Lama5 (100719656): LOW QUALITY PROTEIN: laminin subunit alpha-5 [K06240]
Itga10 (100719833): integrin alpha-10 isoform X1 [K06586]
Thbs4 (100720036): thrombospondin-4 [K04659]
Comp (100720040): LOW QUALITY PROTEIN: cartilage oligomeric matrix protein [K04659]
Fras1 (100721014): extracellular matrix protein FRAS1 [K23379]
Frem1 (100721071): FRAS1-related extracellular matrix protein 1 isoform X1 [K23380]
Lamb1 (100721521): laminin subunit beta-1 [K05636]
Itga8 (100721946): integrin alpha-8 [K06584]
Sdc4 (100723253): syndecan-4 [K16338]
Reln (100723362): reelin [K06249; EC 3.4.21.-]
Col9a1 (100723407): collagen alpha-1(IX) chain isoform X1 [K08131]
Sdc1 (100724584): LOW QUALITY PROTEIN: syndecan-1 [K06257]
Tnc (100725345): tenascin isoform X1 [K06252]
Col9a2 (100725525): LOW QUALITY PROTEIN: collagen alpha-2(IX) chain [K08131]
Itga5 (100725679): integrin alpha-5 [K06484]
Itga2b (100727374): LOW QUALITY PROTEIN: integrin alpha-IIb [K06476]
Tnxb (100727512): LOW QUALITY PROTEIN: tenascin-X [K06252]
Itgb7 (100727605): integrin beta-7 [K06590]
Cd47 (100727770): leukocyte surface antigen CD47 isoform X1 [K06266]
Vtn (100727771): vitronectin [K06251]
Thbs1 (100727882): LOW QUALITY PROTEIN: thrombospondin-1 [K16857]
Itgb8 (100727946): integrin beta-8 [K06591]
Frem2 (100728460): FRAS1-related extracellular matrix protein 2 [K23380]
Itgav (100728575): integrin alpha-V [K06487]
Itga2 (100729266): LOW QUALITY PROTEIN: integrin alpha-2 [K06481]
Tnn (100729387): tenascin-N isoform X2 [K06252]
Itga1 (100729544): integrin alpha-1 [K06480]
Lamc3 (100729645): laminin subunit gamma-3 [K06247]
Col4a2 (100730120): collagen alpha-2(IV) chain [K06237]
Ibsp (100730180): bone sialoprotein 2 [K06253]
Cd36 (100730182): platelet glycoprotein 4 [K06259]
Itga11 (100730700): integrin alpha-11 isoform X1 [K06587]
Itga6 (100731242): integrin alpha-6 isoform X1 [K06485]
Itgb3 (100731365): LOW QUALITY PROTEIN: integrin beta-3 [K06493]
Cd44 (100731707): CD44 antigen isoform X1 [K06256]
Chad (100731923): chondroadherin [K06248]
Col6a2 (100732068): collagen alpha-2(VI) chain isoform X1 [K06238]
Dmp1 (100732102): dentin matrix acidic phosphoprotein 1 [K23328]
Col4a3 (100732315): collagen alpha-3(IV) chain [K06237]
Col6a1 (100732346): LOW QUALITY PROTEIN: collagen alpha-1(VI) chain [K06238]
Lamb2 (100732418): laminin subunit beta-2 [K06243]
Vwf (100732530): von Willebrand factor precursor [K03900]
Col4a4 (100732595): collagen alpha-4(IV) chain [K06237]
Fn1 (100732865): fibronectin isoform X1 [K05717]
Sv2b (100732870): synaptic vesicle glycoprotein 2B [K06258]
Col1a1 (100733209): collagen alpha-1(I) chain [K06236]
Col2a1 (100733907): collagen alpha-1(II) chain isoform X1 [K19719]
Lamc2 (100733999): laminin subunit gamma-2 [K06246]
Lamc1 (100734278): laminin subunit gamma-1 [K05635]
Dag1 (100734382): dystroglycan [K06265]
Npnt (100734526): nephronectin isoform X1 [K06824]
Col9a3 (100734770): collagen alpha-3(IX) chain [K08131]
Sv2c (100734817): synaptic vesicle glycoprotein 2C isoform X1 [K06258]
Hmmr (100734920): hyaluronan mediated motility receptor [K06267]
Itga3 (100734983): integrin alpha-3 isoform X2 [K06482]
Lamb3 (100735299): laminin subunit beta-3 [K06244]
Thbs2 (100735538): thrombospondin-2 [K04659]
Gp1bb (100735782): platelet glycoprotein Ib beta chain [K06262]
101787649: laminin, beta 4 [K06245]
Dspp (101789124): dentin sialophosphoprotein [K23573]

[Compounds on the reference map, across all species]
Hyaluronic acid

Name of this pathway: ECM-receptor interaction - Cavia porcellus (domestic guinea pig)
KEGG pathway cpoc04512
Class: Environmental Information Processing > Signaling molecules and interaction

The extracellular matrix (ECM) consists of a complex mixture of structural and functional macromolecules and serves an important role in tissue and organ morphogenesis and in the maintenance of cell and tissue structure and function. Specific interactions between cells and the ECM are mediated by transmembrane molecules, mainly integrins and perhaps also proteoglycans, CD36, or other cell-surface-associated components. These interactions lead to a direct or indirect control of cellular activities such as adhesion, migration, differentiation, proliferation, and apoptosis. In addition, integrins function as mechanoreceptors and provide a force-transmitting physical link between the ECM and the cytoskeleton. Integrins are a family of glycosylated, heterodimeric transmembrane adhesion receptors that consist of noncovalently bound alpha- and beta-subunits.

[Related pathways]
Focal adhesion
